Organism: Bos taurus

Ligands in cell-cell communication lists:
- OMG: listed by ConnectomeDB2025; inferred from the human pair; PMID 36178190
- OSTN: listed by ConnectomeDB2025; inferred from the human pair; PMID 36178190

Receptor: PTPRU